# L484_019961 targets

Organism: Morus notabilis
Source: PlantRegMap
Method: promoter scan with the factor's binding motif, no further support

Genes with the motif in their promoter (272):
L484_021676, L484_027907, L484_004026, L484_001513, L484_013971, L484_025817, L484_009889, L484_016227, L484_003758, L484_023097, L484_003255, L484_006619, L484_001724, L484_008713, L484_005800, L484_016866, L484_009691, L484_003924, L484_020948, L484_012502, L484_013065, L484_002976, L484_011924, L484_018125, L484_011041,
L484_020167, L484_006122, L484_020036, L484_013955, L484_015564, L484_002921, L484_027034, L484_007206, L484_001595, L484_027565, Salutaridinol, L484_009622, L484_010102, L484_020946, L484_000902, L484_021761, L484_027813, L484_013745, L484_020029, L484_004657, L484_019593, L484_022522, L484_024993, L484_011944, L484_024402,
L484_014746, TMV, L484_011463, L484_026514, L484_020370, L484_014966, L484_003182, L484_001671, L484_018051, L484_005940, L484_019337, L484_008764, L484_011191, L484_022645, L484_014964, L484_002631, L484_001737, L484_014992, L484_000995, L484_021172, L484_002358, L484_022664, L484_010014, L484_020475, L484_000993,
L484_014706, L484_020264, L484_002979, L484_022857, L484_011659, L484_005809, L484_014049, L484_001316, L484_019809, L484_022373, L484_005586, L484_012408, L484_016560, L484_014704, L484_013801, L484_014368, L484_012269, L484_024868, L484_023098, L484_026001, NAC, L484_008067, L484_009668, L484_016048, L484_006381,
L484_014707, L484_009469, L484_002560, L484_000847, L484_012739, L484_025060, L484_022840, L484_027035, L484_020894, L484_006684, L484_014419, L484_010860, L484_008742, L484_024076, L484_006358, L484_016086, L484_021182, L484_023251, L484_018987, L484_011423, L484_026988, L484_009941, L484_019592, L484_002528, L484_002292,
L484_004053, L484_025292, L484_007915, L484_007733, L484_021832, L484_012804, L484_000904, L484_026149, L484_018309, L484_004009, L484_010521, L484_019286, L484_000129, L484_004083, L484_015799, L484_021732, L484_005436, L484_022624, L484_006402, L484_002822, L484_011555, L484_001450, L484_023101, L484_021971, L484_009621,
L484_021885, L484_005349, L484_006340, L484_020230, L484_010386, L484_000414, L484_005323, L484_000421, L484_016679, L484_013064, L484_019878, L484_013192, L484_023282, L484_018873, L484_018335, L484_023100, L484_009261, L484_008100, L484_015285, L484_022411, L484_007925, L484_017976, L484_021747, L484_014245, L484_004050,
L484_001681, L484_011425, L484_018777, L484_005817, L484_026617, L484_027564, L484_010347, L484_004117, L484_018678, L484_020105, L484_006247, L484_017692, L484_019784, L484_012801, L484_008688, L484_016939, L484_015028, L484_020465, L484_014056, L484_019269, L484_001670, L484_003823, L484_018591, L484_019661, L484_010866,
L484_013621, L484_021911, L484_012957, L484_014469, L484_017796, L484_013143, L484_001327, L484_019498, L484_017121, L484_006549, L484_020964, L484_013854, L484_017433, L484_021428, L484_024261, L484_026229, L484_007377, L484_002830, L484_000277, L484_003086, L484_013760, L484_023700, L484_002050, L484_013063, L484_011962,
L484_004421, L484_022649, L484_024503, L484_023348, L484_022772, L484_019481, L484_013795, L484_022800, L484_013193, L484_007560, L484_015379, L484_028021, L484_002340, L484_003449, L484_010895, L484_005268, L484_003983, L484_025823, L484_012171, L484_007463, L484_014420, L484_025424, L484_010549, L484_007921, L484_007831,
L484_013092, L484_003031, L484_025747, L484_025330, L484_004309, L484_004213, L484_023538, L484_014116, L484_018170, L484_023520, L484_014855, L484_009956, L484_021220, L484_002025, L484_002384, L484_020520, L484_025031, L484_024664, L484_023099, L484_027756, L484_002778, L484_000526
